Lipid IV(A) biosynthesis in Microscilla marina ATCC 23134

Class: Glycolipid biosynthesis. Proteins placed by automatic annotation (unreviewed entries).

Sub-pathway: lipid IV(A) from (3R)-3-hydroxytetradecanoyl-[acyl-carrier-protein] and UDP-N-acetyl-alpha-D-glucosamine
Step 2 of 6: UDP-3-O-acyl-N-acetylglucosamine deacetylase (EC 3.5.1.108); 3-hydroxyacyl-[acyl-carrier-protein] dehydratase (EC 4.2.1.59). Genes: lpxC (M23134_04389, A1ZM10)
  a UDP-3-O-[(3R)-3-hydroxyacyl]-N-acetyl-alpha-D-glucosamine + H2O = a UDP-3-O-[(3R)-3-hydroxyacyl]-alpha-D-glucosamine + acetate [RHEA:67816]
  a (3R)-hydroxyacyl-[ACP] = a (2E)-enoyl-[ACP] + H2O [RHEA:13097]
Step 6 of 6: tetraacyldisaccharide 4'-kinase (EC 2.7.1.130). Genes: lpxK (M23134_05187, A1ZDE2)
  a lipid A disaccharide + ATP = a lipid IVA + ADP + H(+) [RHEA:67840]
